# scarb2c
Organism: Danio rerio

Ligands in cell-cell communication lists:
1. thbs1a: listed by ConnectomeDB2025; inferred from the human pair; PMID 9478926